Organism: Xanthomonas campestris pv. campestris str. B100. Proteins placed by automatic annotation (unreviewed entries).

Sub-pathway: (R)-lactate from methylglyoxal
Step 1 of 2: lactoylglutathione lyase (EC 4.4.1.5). Genes: XCCB100_3776 (A0A0R4J745)
  (R)-S-lactoylglutathione = methylglyoxal + glutathione [RHEA:19069]

Pathway: methylglyoxal degradation (secondary metabolite metabolism) in Xanthomonas campestris pv. campestris str. B100.
